Glycine biosynthesis in Agrococcus casei LMG 22410

Class: Amino-acid biosynthesis. Proteins placed by automatic annotation (unreviewed entries).

Sub-pathway: glycine from L-serine
Step 1 of 1: glycine hydroxymethyltransferase (EC 2.1.2.1). Genes: glyA (CZ674_04165, A0A1R4FE85)
  (6R)-5,10-methylene-5,6,7,8-tetrahydrofolate + glycine + H2O = (6S)-5,6,7,8-tetrahydrofolate + L-serine [RHEA:15481]
